EMBL GEMs Pelagibaca bermudensis HTCC2601: Tyrosine, Tryptophan, and Phenylalanine Metabolism
Organism: Pelagibaca bermudensis HTCC2601
19 reactions and 25 genes.
The model file names no subsystems; reactions are grouped by the subsystem or pathway that their identifiers have in BiGG, VMH, KEGG or MetaCyc, so a group may be only a fragment of its pathway.

reaction | equation | compartment | EC | gene rule | PMID
3-deoxy-D-arabino-heptulosonate 7-phosphate synthetase | D-Erythrose 4-phosphate + H2O + Phosphoenolpyruvate → 2-Dehydro-3-deoxy-D-arabino-heptonate 7-phosphate + Phosphate | cytosol | 2.5.1.54 | JF542_RS03250 | -
3-dehydroquinate synthase | 2-Dehydro-3-deoxy-D-arabino-heptonate 7-phosphate → 3-Dehydroquinate + Phosphate | cytosol | 4.2.3.4 | WP_007800847.1 | -
3-dehydroquinate dehydratase, irreversible | 3-Dehydroquinate → 3-Dehydroshikimate + H2O | cytosol | 4.2.1.10 | aroQ | -
Shikimate dehydrogenase | 3-Dehydroshikimate + H+ + Nicotinamide adenine dinucleotide phosphate - reduced ⇌ Nicotinamide adenine dinucleotide phosphate + Shikimate | cytosol | 1.1.1.282 | WP_007795612.1 | -
Shikimate kinase | ATP + Shikimate → ADP + H+ + Shikimate 5-phosphate | cytosol | 2.7.1.71 | WP_007800849.1 | -
3-phosphoshikimate 1-carboxyvinyltransferase | Phosphoenolpyruvate + Shikimate 5-phosphate ⇌ 5-O-(1-Carboxyvinyl)-3-phosphoshikimate + Phosphate | cytosol | 2.5.1.19 | WP_007792286.1 | -
Chorismate synthase | 5-O-(1-Carboxyvinyl)-3-phosphoshikimate → Chorismate + Phosphate | cytosol | 4.2.3.5 | aroC | -
Anthranilate synthase | Chorismate + L-Glutamine → Anthranilate + L-Glutamate + H+ + Pyruvate | cytosol | 4.1.3.27 | WP_007791922.1 or WP_083793974.1 or (WP_007800430.1 and JF542_RS03605) | -
Anthranilate phosphoribosyltransferase | Anthranilate + 5-Phospho-alpha-D-ribose 1-diphosphate → Diphosphate + N-(5-Phospho-D-ribosyl)anthranilate | cytosol | 2.4.2.18 | WP_007791922.1 or trpD | -
Phosphoribosylanthranilate isomerase (irreversible) | N-(5-Phospho-D-ribosyl)anthranilate → 1-(2-Carboxyphenylamino)-1-deoxy-D-ribulose 5-phosphate | cytosol | 5.3.1.24 | WP_007792265.1 | -
Indole-3-glycerol-phosphate synthase | 1-(2-Carboxyphenylamino)-1-deoxy-D-ribulose 5-phosphate + H+ → C'-(3-Indolyl)-glycerol 3-phosphate + CO2 + H2O | cytosol | 4.1.1.48 | WP_007800585.1 | -
Tryptophan synthase (indoleglycerol phosphate) | C'-(3-Indolyl)-glycerol 3-phosphate + L-Serine → Glyceraldehyde 3-phosphate + H2O + L-Tryptophan | cytosol | 4.2.1.20 | WP_007799691.1 and WP_007800029.1 | -
Tryptophan synthase (indoleglycerol phosphate) | C'-(3-Indolyl)-glycerol 3-phosphate → Glyceraldehyde 3-phosphate + Indole | cytosol | 4.2.1.20 | WP_007799691.1 | -
Tryptophan synthase (indole) | Indole + L-Serine → H2O + L-Tryptophan | cytosol | 4.2.1.20 | WP_007800029.1 | -
Phenylalanine transaminase | 2-Oxoglutarate + L-Phenylalanine ⇌ L-Glutamate + Phenylpyruvate | cytosol | 2.6.1.9 | WP_007793534.1 or WP_007796023.1 or WP_007796694.1 or WP_007798038.1 or WP_007800434.1 or WP_007802452.1 | -
Tyrosine transaminase | 2-Oxoglutarate + L-Tyrosine ⇌ 3-(4-Hydroxyphenyl)pyruvate + L-Glutamate | cytosol | 2.6.1.1, 2.6.1.5, 2.6.1.57 | WP_007796023.1 or WP_007796694.1 or WP_007798038.1 or WP_007800434.1 or WP_007802452.1 | -
Chorismate mutase | Chorismate → Prephenate | cytosol | 5.4.99.5 | JF542_RS11055 | -
Prephenate dehydrogenase | Nicotinamide adenine dinucleotide + Prephenate → 3-(4-Hydroxyphenyl)pyruvate + CO2 + Nicotinamide adenine dinucleotide - reduced | cytosol | 1.3.1.12 | WP_007792286.1 or JF542_RS11055 or WP_007796026.1 | -
Prephenate dehydratase | H+ + Prephenate → CO2 + H2O + Phenylpyruvate | cytosol | 4.2.1.91 | WP_007793269.1 | -

Genes: WP_007791922.1, trpD, WP_083793974.1, WP_007800430.1, JF542_RS03605, JF542_RS11055, aroC, JF542_RS03250, WP_007800847.1, aroQ, WP_007800585.1, WP_007793534.1, WP_007796023.1, WP_007796694.1, WP_007798038.1, WP_007800434.1, WP_007802452.1, WP_007792286.1, WP_007796026.1, WP_007793269.1, WP_007792265.1, WP_007795612.1, WP_007800849.1, WP_007799691.1, WP_007800029.1